EMBL GEMs Alkanindiges illinoisensis DSM 15370: Glycine, serine, alanine, and threonine metabolism
Organism: Alkanindiges illinoisensis DSM 15370
3 reactions and 2 genes.
The model file names no subsystems; reactions are grouped by the subsystem or pathway that their identifiers have in BiGG, VMH, KEGG or MetaCyc, so a group may be only a fragment of its pathway.

- L-Homoserine + NAD+ <-> L-Aspartate 4-semialdehyde + H+ + NADH in the cytosol. HSDx (EC 1.1.1.3), encoded by WP_026471629.1.
- L-Allo-threonine -> Acetaldehyde + Glycine in the cytosol. L-allo-Threonine Aldolase (EC 4.1.2.5), encoded by WP_026470136.1.
- L-Threonine -> Acetaldehyde + Glycine in the cytosol. Threonine aldolase (EC 4.1.2.5), encoded by WP_026470136.1.